Pathway: Bacterial secretion system - Ancylobacter sp. TS-1
KEGG pathway anc03070
Organism: Ancylobacter sp. TS-1 (Prokaryotes > Bacteria > Alphaproteobacteria > Ancylobacter)
Derived from the reference map by orthology, which does not show that the pathway is active here.
Class: Environmental Information Processing > Membrane transport

Genes:
- GBB76_05090: TolC family outer membrane protein [K12340]
- secD (GBB76_04960): protein translocase subunit SecD [K12257]
- secF (GBB76_04955): protein translocase subunit SecF [K03074]
- secE (GBB76_02745): preprotein translocase subunit SecE [K03073]
- secG (GBB76_04660): preprotein translocase subunit SecG [K03075]
- secY (GBB76_02930): preprotein translocase subunit SecY [K03076]
- yajC (GBB76_04965): preprotein translocase subunit YajC [K03210]
- yidC (GBB76_16685): membrane protein insertase YidC [K03217]
- secA (GBB76_08480): preprotein translocase subunit SecA [K03070; EC 7.4.2.8]
- ftsY (GBB76_10860): signal recognition particle-docking protein FtsY [K03110]
- secB (GBB76_12865): protein-export chaperone SecB [K03071]
- GBB76_08400: signal recognition particle protein [K03106; EC 3.6.5.4]
- GBB76_05005: twin-arginine translocase TatA/TatE family subunit [K03116]
- tatB (GBB76_05000): twin-arginine translocase subunit TatB [K03117]
- tatC (GBB76_04995): twin-arginine translocase subunit TatC [K03118]
- traG (GBB76_16810): IncP-type conjugal transfer protein TraG [K03205; EC 7.4.2.8]
- GBB76_10890: hypothetical protein [K11912; EC 2.7.11.1]
